GMP biosynthesis in Streptomyces ipomoeae 91-03

Class: Purine metabolism. Proteins placed by automatic annotation (unreviewed entries).

Sub-pathway: GMP from XMP (L-Gln route)
Step 1 of 1: GMP synthase (glutamine-hydrolyzing) (EC 6.3.5.2). Genes: guaA (STRIP9103_06120, L1KT74)
  XMP + L-glutamine + ATP + H2O = GMP + L-glutamate + AMP + diphosphate + 2 H(+) [RHEA:11680]
